Organism: Hartmannibacter diazotrophicus E19T, genome GCF_900231165.1 (Alphaproteobacteria); 9 of 12 orthologous groups of one pathway present.

- AtpA, FoF1-type ATP synthase, alpha subunit (COG0056; EC 7.1.2.2): HDIA_RS07980 (WP_099555688.1, 516 aa), HDIA_RS20020 (WP_099557761.1, 509 aa)
- AtpD, FoF1-type ATP synthase, beta subunit (COG0055; EC 7.1.2.2): HDIA_RS08015 (WP_099558772.1, 475 aa), HDIA_RS20030 (WP_099557763.1, 477 aa)
- AtpG, FoF1-type ATP synthase, gamma subunit (COG0224; EC 7.1.2.2): HDIA_RS07975 (WP_099555687.1, 304 aa), HDIA_RS20025 (WP_099557762.1, 291 aa)
- AtpH, FoF1-type ATP synthase, delta subunit (COG0712; EC 7.1.2.2): HDIA_RS07985 (WP_099555689.1, 249 aa), HDIA_RS20015 (WP_099557760.1, 186 aa)
- AtpC, FoF1-type ATP synthase, epsilon subunit (COG0355; EC 7.1.2.2): HDIA_RS08010 (WP_099555694.1, 143 aa), HDIA_RS20035 (WP_099557764.1, 135 aa)
- AtpB, FoF1-type ATP synthase, membrane subunit a (COG0356; EC 7.1.2.2): HDIA_RS05710 (WP_099555184.1, 254 aa), HDIA_RS07995 (WP_245884269.1, 233 aa)
- AtpF, FoF1-type ATP synthase, membrane subunit b or b' (COG0711; EC 7.1.2.2): HDIA_RS05720 (WP_281259983.1, 227 aa), HDIA_RS05725 (WP_099555185.1, 163 aa), HDIA_RS07985 (WP_099555689.1, 249 aa)
- AtpE, FoF1-type ATP synthase, membrane subunit c/Archaeal/vacuolar-type H+-ATPase, subunit K (COG0636; EC 7.1.2.2): HDIA_RS05715 (WP_069307644.1, 73 aa), HDIA_RS07990 (WP_099555690.1, 81 aa)
- AtpZ, FoF1-type ATP synthase AtpZ/Atp1/AtpQ subunit, putative Ca2+/Mg2+ transporter (COG5336; EC 7.1.2.2): HDIA_RS05705 (WP_245884178.1, 110 aa)
Not found in this genome: AtpI (COG3312), Atp1 (COG5756), AtpR (COG5757)

Pathway or system: FoF1-type ATP synthase.
